# Nucleotide metabolism > pyrimidines > de novo biosynthesis > aspartate transcarbamoylase

Organism: Dioscorea dumetorum
Source: MapMan bin assignment (PLAZA 5.0)

Genes assigned to this bin (2):
- DDU049G0521
- DDU360G0028

Identifier: 6.2.1.2
Parent bin: Nucleotide metabolism > pyrimidines > de novo biosynthesis
